Organism: Allium sativum
Source: MapMan bin assignment (PLAZA 5.0)

Genes assigned to this bin (2):
- Asa0G04058
- Asa6G06557

MapMan bin: Cellular respiration > oxidative phosphorylation > cytochrome c oxidase complex > accessory assembly components > component SURF1
Identifier: 2.4.5.2.8
Parent bin: Cellular respiration > oxidative phosphorylation > cytochrome c oxidase complex > accessory assembly components
